CDP-diacylglycerol biosynthesis in Sinomonas atrocyanea

Class: Phospholipid metabolism. Proteins placed by automatic annotation (unreviewed entries).

Sub-pathway: CDP-diacylglycerol from sn-glycerol 3-phosphate
Step 3 of 3: phosphatidate cytidylyltransferase (EC 2.7.7.41). Genes: SA2016_1611 (A0A126ZZB4)
  a 1,2-diacyl-sn-glycero-3-phosphate + CTP + H(+) = a CDP-1,2-diacyl-sn-glycerol + diphosphate [RHEA:16229]
